A KEGG organism pathway
Organism: Flavobacterium columnare (Prokaryotes > Bacteria > Bacteroidota > Flavobacterium)
Genes are placed on KEGG's reference pathway by orthology. The organism may not use every step.

Interactions and regulation (reference wiring, genes placed by orthology):
- Key: -> activation, -| inhibition, => induced expression, =| repressed expression, --- binding, -+- dissociation, ..> indirect effect, -/- lost interaction, ... state change.
- FCOL_02390 [MMAB]/FCOL_12150 [MMAB] -> Cob(II)alamin (binding/association)
- Cobamide coenzyme -> FCOL_07555 [MUT]/FCOL_07560 [MUT]
- Cobamide coenzyme --- FCOL_06310 [MMAA]
- FCOL_06310 [MMAA] --- FCOL_07555 [MUT]/FCOL_07560 [MUT]

Genes:
- FCOL_02390: ATP/cobalamin adenosyltransferase [K00798; EC 2.5.1.17]
- FCOL_12150: hypothetical protein [K00798; EC 2.5.1.17]
- FCOL_06310: periplasmic transport binding protein kinase ArgK [K07588; EC 3.6.5.-]
- FCOL_07555: methylmalonyl-CoA mutase small subunit [K01847; EC 5.4.99.2]
- FCOL_07560: methylmalonyl-CoA mutase [K01847; EC 5.4.99.2]
- FCOL_03960: methionine synthase [K00548; EC 2.1.1.13]
- FCOL_03965: homocysteine S-methyltransferase [K00548; EC 2.1.1.13]

Name of this pathway: Cobalamin transport and metabolism - Flavobacterium columnare
KEGG pathway fco04980
Class: Organismal Systems > Digestive system
